Organism: Desulfocapsa sulfexigens DSM 10523, genome GCF_000341395.1 (Thermodesulfobacteriota); 8 of 13 orthologous groups of one pathway present.

- PanB, Ketopantoate hydroxymethyltransferase (COG0413; EC 2.1.2.11): UWK_RS17335 (WP_015405693.1, 278 aa)
  (6R)-5,10-methylene-5,6,7,8-tetrahydrofolate + 3-methyl-2-oxobutanoate + H2O = 2-dehydropantoate + (6S)-5,6,7,8-tetrahydrofolate
- PanE, Ketopantoate reductase (COG1893; EC 1.1.1.169): UWK_RS09100 (WP_015404078.1, 315 aa)
  (R)-pantoate + NADP(+) = 2-dehydropantoate + NADPH + H(+)
- PanD, Aspartate 1-decarboxylase (COG0853; EC 4.1.1.11): UWK_RS14555 (WP_041916442.1, 120 aa)
  L-aspartate + H(+) = beta-alanine + CO2
- GadA, Aspartate 1-decarboxylase (COG0076; EC 4.1.1.11): UWK_RS06790 (WP_015403617.1, 465 aa)
  L-aspartate + H(+) = beta-alanine + CO2
- PanC, Pantothenate synthetase (pantoate--beta-alanine ligase, AMP-forming) (COG0414; EC 6.3.2.1): UWK_RS14560 (WP_015405149.1, 286 aa)
  (R)-pantoate + beta-alanine + ATP = (R)-pantothenate + AMP + diphosphate + H(+)
- CoaBC, Phosphopantothenoylcysteine synthetase (COG0452; EC 4.1.1.36;EC 6.3.2.5): UWK_RS12330 (WP_041916957.1, 404 aa)
  N-[(R)-4-phosphopantothenoyl]-L-cysteine + H(+) = (R)-4'-phosphopantetheine + CO2; (R)-4'-phosphopantothenate + L-cysteine + CTP = N-[(R)-4-phosphopantothenoyl]-L-cysteine + CMP + diphosphate + H(+)
- CoaD, Phosphopantetheine adenylyltransferase (COG0669; EC 2.7.7.3): UWK_RS12825 (WP_015404810.1, 170 aa)
  (R)-4'-phosphopantetheine + ATP + H(+) = 3'-dephospho-CoA + diphosphate
- CoaE, Dephospho-CoA kinase (COG0237; EC 2.7.1.24): UWK_RS12390 (WP_167320748.1, 206 aa)
  3'-dephospho-CoA + ATP = ADP + CoA + H(+)
Not found in this genome: aPPS (COG1701), CoaA (COG1072), PanK (COG5146), PoK (COG1829), CAB4 (COG1019)

Pathway or system: Pantothenate/CoA biosynthesis.
